# Protein biosynthesis > aminoacyl-tRNA synthetase activities > methionine-tRNA ligase

Organism: Brachypodium distachyon
Source: MapMan bin assignment (PLAZA 5.0)

Genes assigned to this bin (4):
- LOC100843706 (methionine--tRNA ligase, chloroplastic/mitochondrial)
- LOC100833517 (probable methionine--tRNA ligase)
- Bradi3g31100
- Bradi2g53530

Identifier: 17.2.14
Parent bin: Protein biosynthesis > aminoacyl-tRNA synthetase activities
